MapMan bin: Protein homeostasis > ubiquitin-proteasome system > N-degron pathways > Ac/N-degron pathway > Doa10 E3 ubiquitin ligase complex > E3 ubiquitin ligase component Doa10
Species: Triticum turgidum
Database: MapMan bin assignment (PLAZA 5.0)
Identifier: 19.2.1.1.1.1
Parent bin: Protein homeostasis > ubiquitin-proteasome system > N-degron pathways > Ac/N-degron pathway > Doa10 E3 ubiquitin ligase complex

Genes assigned to this bin (16):
TRITD1Av1G192280, TRITD1Av1G225860, TRITD1Av1G225920, TRITD1Av1G225930, TRITD1Av1G225990, TRITD1Bv1G182760, TRITD1Bv1G223630, TRITD1Bv1G223640, TRITD1Bv1G223690, TRITD1Bv1G223720, TRITD1Bv1G223790, TRITD3Bv1G279400, TRITD7Av1G182030, TRITD7Av1G269170, TRITD7Bv1G142740, TRITD7Bv1G221330
